External stimuli response > light > red/far red light > PHY-A translocation regulator (FHY1/FHL)
Marchantia polymorpha, MapMan bin assignment (PLAZA 5.0)

Identifier: 26.1.1.2
Parent bin: External stimuli response > light > red/far red light

Genes assigned to this bin (1):
- Mapoly0122s0014
